One subsystem of phaeogem Laminaria digitata MALE, a genome-scale metabolic model of Laminaria digitata: 3 reactions and 18 genes.

1. 1-Deoxy-D-xylulose-5-phosphate pyruvate-lyase (carboxylating)
   H+ + pyruvate + D-glyceraldehyde 3-phosphate → 1-deoxy-D-xylulose 5-phosphate + CO2  (cytosol)
   Genes: (L_digitata_M_contig105665_1_1) or (L_digitata_M_contig28482_4_1) or (L_digitata_M_contig79035_2_1 and L_digitata_M_contig99766_1_1 and L_digitata_M_contig115465_1_1) or (L_digitata_M_contig120590_1_1 and L_digitata_M_contig131384_1_1 and L_digitata_M_contig88783_1_1) or (L_digitata_M_contig35802_3_1 and L_digitata_M_contig64128_1_1) or (L_digitata_M_contig61023_1_1 and L_digitata_M_contig58792_1_1 and L_digitata_M_contig131384_1_1 and L_digitata_M_contig79035_2_1 and L_digitata_M_contig115465_1_1 and L_digitata_M_contig85638_1_1 and L_digitata_M_contig88783_1_1 and L_digitata_M_contig105665_1_1 and L_digitata_M_contig120590_1_1 and L_digitata_M_contig99766_1_1 and L_digitata_M_contig83694_3_1) or (L_digitata_M_contig58792_1_1)

2. thiazole synthase
   1-deoxy-D-xylulose 5-phosphate + 2-iminoacetate + a thiocarboxylated-[ThiS sulfur-carrier protein] → 2-[(2R,5Z)-2-carboxy-4-methylthiazol-5(2H)-ylidene]ethyl phosphate + 2 H2O + a [ThiS sulfur-carrier protein]  (cytosol)
   Genes: (L_digitata_M_contig121024_1_1) or (L_digitata_M_contig124032_1_1 and L_digitata_M_contig139937_1_1)

3. ATP:[ThiS] adenylyltransferase
   a [ThiS sulfur-carrier protein] + ATP + H+ → a carboxy-adenylated-[ThiS sulfur-carrier protein] + diphosphate  (cytosol)
   Genes: L_digitata_M_contig63354_3_1

Subsystem: thiazole component of thiamine diphosphate biosynthesis II